Organism: Ferroplasma acidarmanus Fer1, genome GCF_000152265.2 (Thermoplasmatota); 8 of 11 orthologous groups of one pathway present.

- IlvA, Threonine deaminase (COG1171; EC 4.3.1.19): FACI_RS03290 (WP_009886698.1, 401 aa)
- IlvB, Acetolactate synthase large subunit (COG0028; EC 2.2.1.6): FACI_RS00805 (WP_009886186.1, 549 aa), FACI_RS01640 (WP_238553355.1, 576 aa), FACI_RS02915 (WP_009886623.1, 510 aa), FACI_RS07785 (WP_009887599.1, 513 aa), FACI_RS08835 (WP_009887834.1, 507 aa)
- IlvC, Ketol-acid reductoisomerase (COG0059; EC 1.1.1.86): FACI_RS01650 (WP_009886355.1, 336 aa)
- IlvD, Dihydroxyacid dehydratase (COG0129; EC 4.2.1.9): FACI_RS01635 (WP_009886352.1, 552 aa)
- LeuA, Isopropylmalate synthase (COG0119; EC 2.3.3.13): FACI_RS03420 (WP_009886723.1, 345 aa), FACI_RS04500 (WP_009886945.1, 377 aa), FACI_RS04690 (WP_009886984.1, 388 aa)
- LeuC, 3-isopropylmalate dehydratase large subunit (COG0065; EC 4.2.1.33): FACI_RS04460 (WP_009886937.1, 416 aa), FACI_RS04695 (WP_009886985.1, 413 aa)
- LeuD, 3-isopropylmalate dehydratase small subunit (COG0066; EC 4.2.1.33): FACI_RS04465 (WP_009886938.1, 167 aa), FACI_RS04700 (WP_009886986.1, 160 aa)
- AspB, Alanine aminotransferase (COG0436; EC 2.6.1.2): FACI_RS00895 (WP_009886202.1, 379 aa)
Not found in this genome: IlvH (COG0440), IlvE (COG0115), TyrB (COG1448)

Pathway or system: Isoleucine, leucine, valine biosynthesis.
